MapMan bin: External stimuli response > light > UV-A/blue light > cryptochrome-mediated photoperception > transcriptional regulator (CIB)
Species: Digitaria exilis
Database: MapMan bin assignment (PLAZA 5.0)
Identifier: 26.1.2.1.2
Parent bin: External stimuli response > light > UV-A/blue light > cryptochrome-mediated photoperception

Genes assigned to this bin (23):
- Dexi1A01G0024660
- Dexi1B01G0023560
- Dexi2A01G0006200
- Dexi2A01G0020450
- Dexi2A01G0022330
- Dexi2A01G0022860
- Dexi2B01G0005730
- Dexi2B01G0019290
- Dexi2B01G0020790
- Dexi2B01G0021460
- Dexi4B01G0017210
- Dexi5A01G0036580
- Dexi5B01G0036450
- Dexi6A01G0015820
- Dexi6A01G0018970
- Dexi6A01G0019660
- Dexi6B01G0015380
- Dexi6B01G0017900
- Dexi6B01G0018690
- Dexi9A01G0010290
- Dexi9A01G0042260
- Dexi9B01G0009890
- Dexi9B01G0041410
